MapMan bin: Solute transport > channels > MIP family > small basic intrinsic protein (SIP)
Species: Brassica rapa
Database: MapMan bin assignment (PLAZA 5.0)
Identifier: 24.3.1.4
Parent bin: Solute transport > channels > MIP family

Genes assigned to this bin (6):
BraA01t04534Z, BraA04t16072Z, BraA05t23067Z, BraA07t29977Z, BraA09t40435Z, BraA10t44185Z
